Organism: Phenylobacterium deserti. Proteins placed by automatic annotation (unreviewed entries).

Sub-pathway: heme O from protoheme
Step 1 of 1: heme o synthase (EC 2.5.1.141). Genes: ctaB (DJ018_02000, A0A328ARA2)
  heme b + (2E,6E)-farnesyl diphosphate + H2O = Fe(II)-heme o + diphosphate [RHEA:28070]

Pathway: heme O biosynthesis (porphyrin-containing compound metabolism) in Phenylobacterium deserti.
